Organism: Kineothrix MB12-C1, genome GCF_030863805.1 (Clostridia); 1 of 14 orthologous groups of one pathway present.

- ArlK, Pre-archaellin peptidase ArlK/FlaK/PibD, includes N-terminal A24 peptidase domain (COG6082): RBB56_RS08895 (WP_306722010.1, 174 aa)
Not found in this genome: ArlA (COG1681), ArlJ (COG1955), ArlH (COG2874), ArlD (COG3351), ArlC (COG3352), ArlF (COG3353), ArlG (COG3354), AbfR1 (COG3355), ArnR (COG4742), ArlX (COG6090), CheF (COG2469), EarA (COG3373), TbsP (COG6084)

Pathway or system: Archaella.
